# Protein biosynthesis > ribosome biogenesis > large ribosomal subunit (LSU) > LSU proteome > component uL13

Organism: Cucumis sativus
Source: MapMan bin assignment (MapMan store resource 536)

Genes assigned to this bin (3):
- csav3_1g042940
- csav3_2g011490
- csav3_3g011000

Identifier: 17.1.2.1.12
Parent bin: Protein biosynthesis > ribosome biogenesis > large ribosomal subunit (LSU) > LSU proteome
